Organism: Leucothrix pacifica. Proteins placed by automatic annotation (unreviewed entries).

Sub-pathway: UMP from uracil
Step 1 of 1: uracil phosphoribosyltransferase (EC 2.4.2.9). Genes: upp (DKW60_20505, A0A317C8D0)
  UMP + diphosphate = 5-phospho-alpha-D-ribose 1-diphosphate + uracil [RHEA:13017]

Sub-pathway: UMP from uridine
Step 1 of 1: uridine/cytidine kinase (EC 2.7.1.48). Genes: udk (DKW60_05370, A0A317CT78)
  cytidine + ATP = CMP + ADP + H(+) [RHEA:24674]
  uridine + ATP = UMP + ADP + H(+) [RHEA:16825]

Pathway: UMP biosynthesis via salvage pathway (pyrimidine metabolism) in Leucothrix pacifica.
